Organism: Rattus norvegicus (translated from human by orthology)
Evidence: text mining, prediction, high-throughput screens or automatic expansion of pathway diagrams; not curated as such by hand

Text-mined or predicted regulation:
- [this gene product] induces transcription of [this gene product] [ExTRI; PMID 16301995, 19015639, 19491197, 19649206]
- Transcription factors without a cited paper, each regulates transcription of [this gene product]: A0A8I5ZMQ8 [ENCODE-proximal, PAZAR, DoRothEA confidence D]; A6HRJ3, Bcl11a, Foxp2, Mbd2 [ReMap, DoRothEA confidence D]; A6J8V5, Rad21, Zeb1 [ENCODE-proximal]; E2f4, Egr1, Ets1, Foxp1 [PAZAR, DoRothEA confidence D]

Target: Hic1
Identifier: D4A974